# Porphyrin metabolism - Novosphingobium aeonii I1
KEGG pathway naeo00860
Organism: Novosphingobium aeonii I1 (Prokaryotes > Bacteria > Alphaproteobacteria > Sphingomonadales)
Derived from the reference map by orthology, which does not show that the pathway is active here.
Only part of this genome's gene assignments is listed here.
Class: Metabolism > Metabolism of cofactors and vitamins

## Reactions
- L-Glutamate => L-Glutamyl-tRNA(Glu). tRNA(Glu) + L-Glutamate + ATP <=> L-Glutamyl-tRNA(Glu) + Diphosphate + AMP (R05578, EC 6.1.1.17). Catalysed by glutamyl-tRNA synthetase: gltX (ACLIMP_01855), gltX (ACLIMP_11720).
